RNA polymerase in Citrobacter freundii CFNIH1

Genome GCA_000648515.1 (Gammaproteobacteria); 8 of 16 orthologous groups present.

- RpoA, DNA-directed RNA polymerase, alpha subunit/40 kD subunit (COG0202): CFNIH1_04150 (AHY10730.1, 329 aa)
- RpoB, DNA-directed RNA polymerase, beta subunit/140 kD subunit (COG0085): CFNIH1_07530 (AHY11363.1, 1342 aa)
- RpoC, DNA-directed RNA polymerase, beta' subunit/160 kD subunit (COG0086): CFNIH1_07535 (AHY11364.1, 1407 aa)
- RpoD, DNA-directed RNA polymerase, sigma subunit (sigma70/sigma32) (COG0568): CFNIH1_00730 (AHY10096.1, 330 aa), CFNIH1_02575 (AHY10440.1, 614 aa), CFNIH1_04930 (AHY10885.1, 284 aa)
- RpoE, DNA-directed RNA polymerase specialized sigma subunit, sigma24 family (COG1595): CFNIH1_24270 (AHY14536.1, 191 aa)
- RpoN, DNA-directed RNA polymerase specialized sigma subunit, sigma54 homolog (COG1508): CFNIH1_03260 (AHY10572.1, 477 aa)
- RpoZ, DNA-directed RNA polymerase, subunit K/omega (COG1758): CFNIH1_05900 (AHY11064.1, 91 aa)
- FliA, DNA-directed RNA polymerase specialized sigma subunit (COG1191): CFNIH1_11075 (AHY12031.1, 238 aa), CFNIH1_20835 (AHY13878.1, 239 aa)
Not found in this genome: RpoE (COG3343), RpoEps (COG5503), RpoF (COG1460), RPB5 (COG2012), RPB7 (COG1095), RPB9 (COG1594), RPB11 (COG1761), RPC10 (COG1996)
